1,6-anhydro-N-acetylmuramate degradation in Aquirufa nivalisilvae

Class: Amino-sugar metabolism. Proteins placed by automatic annotation (unreviewed entries).

Member: anhydro-N-acetylmuramic acid kinase (EC 2.7.1.170). Genes: anmK (HME7025_02072, A0A2S2DWY6)
  1,6-anhydro-N-acetyl-beta-muramate + ATP + H2O = N-acetyl-D-muramate 6-phosphate + ADP + H(+) [RHEA:24952]
